Organism: Nicotiana tabacum
Source: PlantRegMap

Genes with the motif in their promoter (1377):
LOC107800712, LOC107813840, LOC107812539, LOC107830732, LOC107766007, LOC107792427, LOC107801090, LOC107794455, LOC107826556, LOC107768147, LOC107763592, LOC107781478, LOC107777220, LOC107790189, LOC107809471, LOC107766596, LOC107773424, LOC107778958, LOC107789163, LOC107811391, LOC107819927, LOC107793311, LOC107811150, LOC107770054, LOC107819582,
LOC107797379, LOC107764204, LOC107764995, LOC107818045, LOC107792018, LOC107769253, LOC107764450, LOC107798263, LOC107772855, LOC107831348, LOC107769496, LOC107820889, LOC107791514, LOC107785072, LOC107796269, LOC107811219, LOC107808288, LOC107788646, LOC107760442, LOC107827067, LOC107791963, LOC107804247, LOC107764749, LOC107830061, LOC107795716,
LOC107808670, LOC107828462, LOC107778349, LOC107824549, LOC107830545, LOC107760220, LOC107808273, LOC107781931, LOC107789510, LOC107831390, LOC107778444, LOC107814923, LOC107775153, LOC107802945, LOC107806620, LOC107805805, LOC107768500, LOC107765553, LOC107779109, LOC107796565, LOC107794921, LOC107808623, LOC107775666, LOC107759845, LOC107770397,
LOC107829370, LOC107827695, LOC107799227, rpoA, LOC107823303, LOC107785739, LOC107774281, LOC107802763, LOC107802746, LOC107798456, LOC107822532, LOC107806695, LOC107772502, LOC107821487, LOC107769057, LOC107787906, LOC107819741, LOC107766036, LOC107802663, LOC107776938, LOC107824399, LOC107809483, LOC107816445, LOC107812686, LOC107811686,
LOC107804717, LOC107777825, LOC107788687, LOC107808881, LOC107825459, LOC107816732, LOC107828547, LOC107788815, LOC107767026, LOC107790253, LOC107805951, LOC107781265, LOC107813141, orf109c, LOC107822946, LOC107820780, LOC107817737, LOC107826878, LOC107791045, LOC107769697, LOC107784772, LOC107766883, LOC107806167, LOC107817996, LOC107826204,
LOC107793571, LOC107760088, LOC107820262, LOC107819711, LOC107819402, LOC107786707, LOC107804310, LOC107769187, LOC107783878, LOC107779285, LOC107787559, LOC107768386, LOC107799444, LOC107827840, LOC107822269, LOC107789511, LOC107796629, LOC107822204, LOC107831569, LOC107820445, LOC107763809, LOC107771986, LOC107810696, LOC107808800, LOC107779748,
LOC107819377, LOC107792870, LOC107779534, LOC107814932, LOC107783133, LOC107832286, LOC107784857, LOC107814526, LOC107820974, LOC107764673, LOC107819737, LOC107796278, LOC107780063, LOC107799146, LOC107766689, LOC107765811, LOC107813126, LOC107823232, LOC107805661, LOC107819125, LOC107823295, LOC107759567, LOC107821716, LOC107786865, LOC107797644,
LOC107763375, LOC107815065, LOC107771399, LOC107775972, LOC107828944, LOC107800954, LOC107760353, LOC107788730, LOC107804246, LOC107807985, LOC107793061, LOC107827740, LOC107784499, LOC107807639, LOC107819208, LOC107821015, LOC107779749, LOC107805620, nad7, LOC107819171, LOC107770933, LOC107781326, LOC107790267, LOC107783398, LOC107803290,
LOC107789771, LOC107805888, LOC107831153, LOC107800069, LOC107799420, LOC107811621, LOC107811005, LOC107761468, LOC107794410, LOC107781637, LOC107820457, TRNAF-GAA, LOC107831830, LOC107760285, LOC107785303, LOC107761351, LOC107776630, LOC107791687, LOC107790821, LOC107811276, LOC107824364, LOC107816909, LOC107820199, LOC107787428, LOC107782088,
LOC107826315, LOC107783571, LOC107814466, LOC107782646, LOC107816077, LOC107776817, LOC107815919, LOC107783306, LOC107764492, LOC107763962, LOC107830658, LOC107785092, LOC107781552, LOC107827308, LOC107807646, LOC107808431, NitaCr108, LOC107826767, LOC107825885, LOC107795155, LOC107785916, LOC107798139, LOC107793916, LOC107764190, LOC107760365,
LOC107791669, LOC107819233, LOC107782693, LOC107780034, LOC107764393, LOC107798172, LOC107780033, LOC107765856, LOC107816364, LOC107784169, LOC107778671, LOC107792264, LOC107813587, LOC107819977, LOC107792386, LOC107788895, LOC107803687, LOC107829125, LOC107791545, LOC107782240, LOC107760768, LOC107760454, LOC107822918, LOC107794397, LOC107784016,
LOC107766642, LOC107819026, LOC107770405, LOC107768539, LOC107779590, LOC107769735, LOC107791976, LOC107803376, LOC107821993, LOC107762607, LOC107767344, LOC107824889, LOC107793602, LOC107809984, LOC107808705, LOC107759357, LOC107817815, LOC107787958, LOC107776670, LOC107769330, LOC107771811, LOC107799769, LOC107781376, LOC107803941, LOC107793210,
LOC107775875, LOC107813714, LOC107794621, LOC107806824, LOC107781049, LOC107800239, LOC107791268, LOC107786597, LOC107820825, LOC107812048, LOC107789750, LOC107829027, LOC107796405, LOC107817608, LOC107782930, LOC107793676, LOC107815174, LOC107785420, orf173, LOC107780632, LOC107824995, LOC107831942, LOC107832043, LOC107791952, LOC107762324,
LOC107816640, LOC107826387, LOC107805053, LOC107762918, LOC107774536, LOC107763472, LOC107805018, LOC107825255, LOC107781241, LOC107825733, LOC107776218, LOC107805423, LOC107830903, TRNAH-GUG, LOC107811549, orf142, LOC107793664, LOC107813209, LOC107806897, LOC107771784, LOC107815215, LOC107768312, LOC107786092, LOC107767485, LOC107811286,
LOC107771247, LOC107814901, LOC107771698, LOC107775523, LOC107798947, LOC107830735, LOC107806657, LOC107809802, LOC107760360, LOC107830345, LOC107760496, LOC107827720, LOC107821788, LOC107779481, LOC107832369, LOC107829817, LOC107762488, LOC107779817, LOC107810897, LOC107824261, LOC107776664, LOC107783831, LOC107790827, LOC107765282, LOC107784788,
LOC107827489, LOC107776998, LOC107766351, LOC107771867, LOC107822630, LOC107760103, LOC107823065, LOC107783774, LOC107826026, LOC107826719, LOC107831725, orf122b, LOC107823053, LOC107771452, LOC107801422, LOC107774611, LOC107824140, LOC107826006, LOC107824497, LOC107829795, LOC107828855, LOC107787868, LOC107784048, LOC107761541, LOC107774555,
LOC107778465, LOC107795715, LOC107777219, LOC107809836, LOC107789897, LOC107822422, LOC107794483, LOC107791921, LOC107807496, LOC107780944, LOC107767351, LOC107781958, LOC107829157, LOC107812745, LOC107797086, LOC107797396, LOC107832034, LOC107792648, LOC107805468, LOC107830564, LOC107760841, LOC107797851, LOC107773619, LOC107811784, LOC107806058,
LOC107814597, LOC107798183, LOC107802990, LOC107819719, LOC107829987, LOC107775496, LOC107794317, LOC107783049, LOC107808272, LOC107813771, LOC107794618, LOC107805654, LOC107772530, LOC107769215, LOC107785566, LOC107795549, LOC107797714, LOC107809618, LOC107769960, LOC107761221, LOC107801511, LOC107760251, LOC107810808, LOC107815804, LOC107794958,
LOC107760705, LOC107797857, LOC107760857, LOC107805635, LOC107822888, LOC107760292, LOC107764887, LOC107817620, LOC107780186, LOC107774316, LOC107814157, LOC107776729, LOC107782186, LOC107787288, LOC107802258, LOC107763228, LOC107803411, LOC107802986, LOC107822811, LOC107804672, LOC107778364, LOC107780403, LOC107784747, LOC107771144, LOC107760499,
LOC107788102, LOC107768670, LOC107784944, LOC107798943, LOC107786945, LOC107789969, LOC107811597, LOC107797827, LOC107802650, LOC107794433, LOC107807759, LOC107821504, LOC107818926, LOC107778882, LOC107787084, LOC107828776, LOC107802084, LOC107766862, LOC107766135, LOC107775645, LOC107813217, LOC107782092, LOC107830647, LOC107822674, LOC107811362,
LOC107812037, LOC107804198, LOC107788881, LOC107789562, LOC107797506, LOC107776870, LOC107814735, LOC107765896, LOC107775620, LOC107831199, LOC107798547, LOC107764761, LOC107790581, LOC107829547, LOC107778354, LOC107787756, LOC107809255, LOC107821102, LOC107830079, LOC107785145, NitaCr109, LOC107763965, LOC107765882, LOC107801910, LOC107777809,
LOC107791888, LOC107784407, LOC107812904, LOC107762423, LOC107812913, LOC107786526, LOC107822882, LOC107767628, LOC107808311, LOC107802355, LOC107821294, LOC107830495, LOC107827760, LOC107785777, LOC107759202, LOC107824362, LOC107762860, LOC107792576, LOC107806132, LOC107811719, LOC107769730, LOC107793583, LOC107772964, LOC107789336, LOC107764879,
LOC107760480, LOC107778687, LOC107831166, LOC107789024, LOC107784055, LOC107832618, LOC107828963, LOC107809403, LOC107760503, LOC107825159, orf131b, LOC107795252, LOC107780046, LOC107806387, LOC107819826, LOC107768206, LOC107809815, LOC107765021, LOC107821596, LOC107831170, LOC107781702, LOC107787482, LOC107766034, LOC107769745, LOC107769958,
LOC107779926, LOC107817969, LOC107784733, LOC107827252, LOC107823118, LOC107762957, LOC107822372, LOC107810944, LOC107830901, LOC107813593, LOC107805061, LOC107821850, LOC107824197, LOC107824841, LOC107765760, LOC107784130, LOC107794327, LOC107810055, LOC107819333, LOC107806109, LOC107799873, LOC107826484, TRNAV-UAC, LOC107774899, LOC107775459,
LOC107799435, LOC107802689, LOC107768734, LOC107819680, LOC107779888, LOC107817574, LOC107812338, LOC107793753, LOC107799240, LOC107811628, LOC107804729, LOC107810352, LOC107824600, LOC107778473, LOC107807455, LOC107821515, LOC107799248, LOC107780131, LOC107825149, LOC107814011, LOC107810207, LOC107775896, LOC107804382, LOC107763446, LOC107762498,
LOC107775027, LOC107781471, LOC107761000, LOC107790093, LOC107807951, LOC107789662, LOC107823386, LOC107830280, LOC107773672, LOC107776872, LOC107809391, LOC107783114, LOC107769902, LOC107762611, LOC107825994, LOC107768810, LOC107759424, LOC107827751, LOC107768977, LOC107797917, LOC107790864, LOC107832630, LOC107796711, LOC107762323, LOC107811820,
LOC107761987, LOC107828412, LOC107795687, LOC107771232, LOC107796414, LOC107772793, LOC107829090, LOC107771334, LOC107798210, LOC107790637, LOC107774722, LOC107831275, LOC107799413, LOC107784524, LOC107766889, LOC107790878, LOC107813291, LOC107801537, LOC107797060, LOC107816691, LOC107796683, LOC107798775, LOC107799369, LOC107788334, LOC107796737,
LOC107777068, LOC107798188, LOC107797497, LOC107773437, LOC107792346, LOC107782071, LOC107822505, LOC107788015, LOC107812927, LOC107811997, LOC107781348, LOC107831485, LOC107770846, LOC107773913, LOC107794815, LOC107759091, LOC107802967, LOC107808332, LOC107829911, LOC107813082, LOC107760309, LOC107777255, LOC107781414, LOC107780104, LOC107812788,
LOC107795997, LOC107795083, LOC107780876, LOC107814577, LOC107798907, LOC107784804, LOC107772097, LOC107781750, LOC107821665, LOC107808464, LOC107773734, LOC107807550, LOC107802910, LOC107809086, LOC107765750, LOC107798418, LOC107812317, LOC107811947, LOC107760174, LOC107813401, LOC107821555, orf138c, LOC107779967, LOC107771371, LOC107760216,
LOC107831200, LOC107787719, LOC107793103, LOC107765355, orf101a, LOC107815143, LOC107819150, LOC107796996, LOC107818557, LOC107798778, LOC107783230, LOC107805361, LOC107794279, LOC107804744, LOC107777806, LOC107814736, LOC107827184, LOC107790749, LOC107764364, LOC107791032, LOC107802354, LOC107760416, LOC107774298, LOC107828535, LOC107784063,
LOC107773751, LOC107807973, LOC107831457, LOC107825761, LOC107777927, LOC107768518, LOC107822314, LOC107811400, LOC107799287, LOC107783185, LOC107766993, LOC107814211, LOC107774119, LOC107785264, LOC107784630, LOC107822054, LOC107803648, LOC107822961, LOC107800489, LOC107793649, LOC107825083, LOC107788019, LOC107760861, LOC107780955, LOC107794052,
LOC107770967, LOC107789590, LOC107825904, TRNAN-GUU, LOC107801426, LOC107767976, LOC107758927, NitaCr110, LOC107762542, LOC107809541, LOC107760703, LOC107767885, LOC107807847, LOC107775929, LOC107766363, LOC107825786, LOC107825007, LOC107776945, LOC107769466, LOC107822849, LOC107772791, LOC107796061, LOC107807225, LOC107803763, LOC107760950,
LOC107794705, LOC107774012, LOC107795045, LOC107828160, TRNAT-AGU, LOC107760043, LOC107787521, LOC107777846, LOC107762561, LOC107766668, LOC107762227, LOC107775705, LOC107806495, LOC107815685, LOC107759236, LOC107805738, LOC107790452, LOC107785392, LOC107827631, LOC107829041, LOC107781278, LOC107760511, LOC107831580, LOC107806572, LOC107805766,
LOC107764004, LOC107831973, LOC107818943, LOC107801905, LOC107793267, LOC107776122, LOC107759720, LOC107814740, LOC107825046, LOC107781416, LOC107802627, LOC107792511, LOC107804681, LOC107787432, LOC107823318, LOC107799562, LOC107765972, LOC107772196, LOC107788333, LOC107820164, LOC107778803, LOC107827008, LOC107804674, LOC107814547, LOC107794421,
LOC107802446, LOC107818546, LOC107823099, LOC107831185, LOC107760057, LOC107794604, LOC107812146, LOC107823183, LOC107781862, LOC107785150, LOC107791002, LOC107789882, TRNAP-UGG, LOC107823059, LOC107785959, LOC107792321, LOC107831053, LOC107793225, LOC107809901, LOC107787430, LOC107781787, LOC107781462, LOC107786720, LOC107816744, LOC107791597,
LOC107759840, LOC107801008, LOC107807560, LOC107796076, LOC107818605, LOC107782398, LOC107794257, LOC107786705, LOC107813752, LOC107821189, LOC107794066, LOC107812183, LOC107787046, LOC107828072, LOC107772054, LOC107810354, LOC107769671, LOC107810053, LOC107826667, LOC107772041, LOC107791312, LOC107824511, LOC107788023, LOC107828576, LOC107817845,
LOC107804684, LOC107799507, LOC107789899, LOC107786989, LOC107789764, LOC107810542, LOC107794468, LOC107759897, LOC107784732, LOC107823681, LOC107800274, LOC107828360, LOC107826618, LOC107804038, LOC107805798, LOC107792388, LOC107780206, LOC107820863, LOC107781453, LOC107809182, LOC107772207, LOC107812900, LOC107817923, LOC107787238, LOC107800717,
LOC107798694, LOC107763648, LOC107779184, LOC107795180, LOC107828548, LOC107782059, LOC107831311, LOC107797810, LOC107787096, LOC107813901, LOC107800973, LOC107826409, LOC107783145, LOC107761476, LOC107807829, LOC107782664, LOC107785753, LOC107772175, orf159a, LOC107811298, LOC107764811, LOC107812089, LOC107804951, LOC107796394, LOC107770645,
LOC107812103, LOC107787715, LOC107805270, LOC107789413, LOC107769030, LOC107819463, LOC107829048, LOC107806996, LOC107803908, LOC107783955, LOC107806776, LOC107800073, LOC107768535, LOC107759367, LOC107796430, LOC107767431, LOC107816518, LOC107829279, LOC107792364, LOC107762980, LOC107791171, LOC107829885, LOC107817431, LOC107780609, LOC107829903,
LOC107788727, TRNAL-AAG, LOC107814242, LOC107773681, LOC107795427, LOC107798297, LOC107826774, LOC107794261, LOC107788146, LOC107794565, LOC107806993, LOC107786393, LOC107786348, LOC107832453, LOC107790804, LOC107785619, LOC107830040, LOC107777228, LOC107759353, LOC107783581, LOC107784463, LOC107820042, LOC107780432, LOC107776098, LOC107775861,
LOC107824368, LOC107799763, LOC107778190, LOC107826238, TRNAV-AAC, LOC107805831, LOC107802714, LOC107822053, LOC107808266, LOC107766645, LOC107806247, LOC107814911, LOC107811052, LOC107817532, LOC107770098, LOC107790697, LOC107794730, LOC107795484, LOC107809241, LOC107792404, LOC107830344, LOC107819596, LOC107785170, LOC107770623, LOC107814018,
LOC107798147, LOC107827220, LOC107764579, LOC107815107, LOC107793113, LOC107812127, LOC107825806, LOC107783683, LOC107793017, LOC107783105, LOC107767051, LOC107781761, LOC107831811, LOC107821781, LOC107820626, LOC107814174, LOC107769116, LOC107798838, LOC107819389, LOC107832846, LOC107791389, LOC107764355, LOC107776036, LOC107804407, LOC107774047,
LOC107769272, LOC107796867, LOC107810164, LOC107815279, LOC107802880, LOC107819311, LOC107788027, LOC107815801, LOC107816505, LOC107820400, LOC107779715, LOC107800266, LOC107787774, LOC107814645, LOC107821250, LOC107823242, LOC107777199, LOC107793007, LOC107778463, LOC107830244, LOC107761937, LOC107779666, LOC107821336, LOC107811733, LOC107807274,
LOC107797029, LOC107804096, LOC107831706, LOC107764174, LOC107810393, LOC107760415, LOC107805430, LOC107800328, LOC107767078, LOC107823817, LOC107823281, LOC107824415, LOC107791385, LOC107786336, LOC107805005, LOC107830787, LOC107800013, LOC107815161, LOC107759570, LOC107809209, LOC107801146, LOC107767417, LOC107808825, LOC107811921, LOC107787526,
LOC107761814, LOC107777359, LOC107814765, LOC107816024, LOC107774480, LOC107826743, LOC107815225, LOC107796605, LOC107811438, LOC107799832, LOC107802013, LOC107787036, LOC107828119, LOC107816564, LOC107821427, LOC107826772, LOC107803114, LOC107765023, LOC107794866, LOC107825010, LOC107767075, LOC107806591, LOC107762515, LOC107768614, LOC107797074,
LOC107831134, LOC107812647, LOC107795063, LOC107822284, LOC107832831, LOC107765814, LOC107764275, LOC107781005, LOC107769426, LOC107808193, LOC107821020, LOC107788300, LOC107784008, LOC107824706, LOC107792198, LOC107797716, LOC107815542, LOC107828703, LOC107808675, LOC107786219, LOC107775684, LOC107783472, LOC107818330, LOC107783284, LOC107796330,
LOC107816190, LOC107766776, LOC107798000, LOC107785199, LOC107825565, LOC107813294, LOC107807270, LOC107802214, LOC107760889, LOC107786463, LOC107787302, LOC107770179, LOC107767399, LOC107803451, LOC107824196, LOC107772462, LOC107812877, LOC107798150, LOC107809170, LOC107765350, LOC107818437, LOC107791199, LOC107827919, TRNAE-UUC, LOC107802592,
LOC107787765, LOC107815916, LOC107808925, LOC107790770, LOC107820727, LOC107793610, LOC107821081, LOC107830133, LOC107764548, LOC107807879, NitaCr107, LOC107816353, LOC107762514, LOC107809674, LOC107774326, LOC107781030, LOC107787684, LOC107782177, LOC107780120, LOC107808766, LOC107805878, LOC107832257, LOC107806329, LOC107763026, LOC107788375,
LOC107788622, TRNAI-AAU, TRNAL-CAA, LOC107780056, LOC107826988, LOC107787355, LOC107794015, orf274, LOC107790318, LOC107763406, LOC107819518, LOC107790872, LOC107804898, LOC107806972, LOC107825155, LOC107810344, LOC107828080, LOC107798386, LOC107774849, LOC107794620, LOC107831003, LOC107788440, LOC107774394, LOC107829868, LOC107766211,
LOC107801600, LOC107761430, LOC107776351, LOC107796177, LOC107810039, LOC107778400, LOC107816767, LOC107802158, LOC107828650, LOC107794782, LOC107827894, LOC107791880, LOC107780252, LOC107829195, LOC107814044, LOC107811721, LOC107762335, LOC107799161, LOC107784023, LOC107815923, LOC107769624, LOC107799971, LOC107768582, LOC107829514, LOC107828633,
LOC107811360, LOC107802588, LOC107773901, LOC107807408, LOC107796398, LOC107799244, LOC107804296, LOC107803118, LOC107772922, LOC107794890, LOC107804388, LOC107764945, LOC107818652, TRNAR-CCU, LOC107831154, LOC107776216, TRNAD-GUC, LOC107760334, LOC107761969, LOC107826637, LOC107808828, LOC107788171, LOC107821394, LOC107794877, LOC107819845,
orf138b, LOC107760738, LOC107784327, LOC107816378, LOC107794171, LOC107775006, LOC107759166, LOC107767185, LOC107787698, LOC107788310, LOC107820861, LOC107778829, LOC107806677, LOC107800284, LOC107832259, LOC107780369, LOC107789049, LOC107779230, LOC107765259, LOC107812944, LOC107821892, LOC107812557, LOC107771325, LOC107767835, LOC107812175,
LOC107800746, LOC107770121, LOC107772712, LOC107765047, LOC107795701, LOC107786961, LOC107762947, LOC107802483, LOC107795251, LOC107814007, LOC107825219, LOC107761755, LOC107761336, LOC107759901, LOC107804303, LOC107827502, LOC107764101, LOC107827828, LOC107816773, LOC107821162, LOC107820373, LOC107825650, LOC107802492, LOC107820156, LOC107778670,
LOC107831636, LOC107775261, LOC107795861, LOC107813129, LOC107766056, LOC107823458, LOC107774019, LOC107805493, LOC107815961, LOC107781201, LOC107832706, LOC107802520, LOC107820810, LOC107764151, LOC107811042, LOC107778967, LOC107822268, LOC107763364, LOC107777546, LOC107819590, LOC107815595, LOC107822113, LOC107818063, LOC107775012, LOC107780959,
LOC107811068, LOC107804078, LOC107822118, LOC107758978, LOC107790382, LOC107808309, LOC107773036, LOC107767258, LOC107807332, LOC107832840, LOC107818536, LOC107821972, LOC107801902, LOC107773957, LOC107832157, LOC107826897, LOC107762509, LOC107824799, LOC107817372, LOC107809140, LOC107828441, LOC107812970, LOC107782745, LOC107828469, LOC107772102,
LOC107788138, LOC107803191

Regulon: LOC107769170 targets
